Organism: Swaminathania salitolerans. Proteins placed by automatic annotation (unreviewed entries).

Sub-pathway: D-glyceraldehyde 3-phosphate and glycerone phosphate from D-glucose
Step 2 of 4: glucose-6-phosphate isomerase (EC 5.3.1.9). Genes: tal (SSA02_05460, A0A511BNF3)
  alpha-D-glucose 6-phosphate = beta-D-fructose 6-phosphate [RHEA:11816]
Step 4 of 4: fructose-bisphosphate aldolase (EC 4.1.2.13). Genes: fba (SSA02_19010, A0A511BXI7)
  beta-D-fructose 1,6-bisphosphate = D-glyceraldehyde 3-phosphate + dihydroxyacetone phosphate [RHEA:14729]

Sub-pathway: D-glyceraldehyde 3-phosphate from glycerone phosphate
Step 1 of 1: triose-phosphate isomerase (EC 5.3.1.1). Genes: tpiA (SSA02_10940, A0A511BNM6), tpiA (SSA02_12100, A0A511BNY3)
  D-glyceraldehyde 3-phosphate = dihydroxyacetone phosphate [RHEA:18585]

Sub-pathway: pyruvate from D-glyceraldehyde 3-phosphate
Step 2 of 5: phosphoglycerate kinase (EC 2.7.2.3). Genes: pgk (SSA02_01120, A0A511BKR1)
  (2R)-3-phosphoglycerate + ATP = (2R)-3-phospho-glyceroyl phosphate + ADP [RHEA:14801]
Step 3 of 5: phosphoglycerate mutase (2,3-diphosphoglycerate-dependent) (EC 5.4.2.11); phosphoglycerate mutase (2,3-diphosphoglycerate-independent) (EC 5.4.2.12). Genes: gpmI (SSA02_24020, A0A511BSD3)
  (2R)-2-phosphoglycerate = (2R)-3-phosphoglycerate [RHEA:15901]
Step 4 of 5: phosphopyruvate hydratase (EC 4.2.1.11). Genes: eno (SSA02_12160, A0A511BQD4)
  (2R)-2-phosphoglycerate = phosphoenolpyruvate + H2O [RHEA:10164]
Step 5 of 5: pyruvate kinase (EC 2.7.1.40). Genes: pykF (SSA02_24530, A0A511BSN0)
  pyruvate + ATP = phosphoenolpyruvate + ADP + H(+) [RHEA:18157]

Pathway: glycolysis (carbohydrate degradation) in Swaminathania salitolerans.
